Purine and Pyrimidine Biosynthesis in Desulfovibrio mexicanus DSM 13116
Subsystem of EMBL GEMs Desulfovibrio mexicanus DSM 13116, a genome-scale metabolic model of Desulfovibrio mexicanus DSM 13116. It holds 21 reactions and 23 genes.
The model file names no subsystems; reactions are grouped by the subsystem or pathway that their identifiers have in BiGG, VMH, KEGG or MetaCyc, so a group may be only a fragment of its pathway.

1. Adenylosuccinate synthase (ADSS), EC 6.3.4.4
   L-Aspartate + GTP + IMP => N6-(1,2-Dicarboxyethyl)-AMP + GDP + 2 H+ + Phosphate  (cytosol)
   Genes: WP_089274604.1 or WP_089274635.1

2. Adenylsuccinate lyase (ADSL1r), EC 4.3.2.2
   N6-(1,2-Dicarboxyethyl)-AMP <=> AMP + Fumarate  (cytosol)
   Genes: WP_089274412.1

3. Adenylosuccinate lyase (ADSL2r), EC 4.3.2.2
   (S)-2-[5-Amino-1-(5-phospho-D-ribosyl)imidazole-4-carboxamido]succinate <=> 5-Amino-1-(5-Phospho-D-ribosyl)imidazole-4-carboxamide + Fumarate  (cytosol)
   Genes: WP_089274412.1

4. Phosphoribosylaminoimidazolecarboxamide formyltransferase (AICART), EC 2.1.2.3
   10-Formyltetrahydrofolate + 5-Amino-1-(5-Phospho-D-ribosyl)imidazole-4-carboxamide <=> 5-Formamido-1-(5-phospho-D-ribosyl)imidazole-4-carboxamide + 5,6,7,8-Tetrahydrofolate  (cytosol)
   Genes: WP_089274337.1 or WP_089274607.1

5. IMP cyclohydrolase (IMPC), EC 3.5.4.10
   H2O + IMP <=> 5-Formamido-1-(5-phospho-D-ribosyl)imidazole-4-carboxamide  (cytosol)
   Genes: WP_089274337.1 or WP_089274607.1

6. Phosphoribosylglycinamide formyltransferase (GARFT), EC 2.1.2.2
   10-Formyltetrahydrofolate + N1-(5-Phospho-D-ribosyl)glycinamide <=> N2-Formyl-N1-(5-phospho-D-ribosyl)glycinamide + H+ + 5,6,7,8-Tetrahydrofolate  (cytosol)
   Genes: WP_089272578.1

7. Phosphoribosylformylglycinamidine synthase (PRFGS), EC 6.3.5.3
   ATP + N2-Formyl-N1-(5-phospho-D-ribosyl)glycinamide + L-Glutamine + H2O => ADP + 2-(Formamido)-N1-(5-phospho-D-ribosyl)acetamidine + L-Glutamate + H+ + Phosphate  (cytosol)
   Genes: WP_089272036.1 and WP_089272211.1

8. Phosphoribosylaminoimidazole synthase (PRAIS), EC 6.3.3.1
   ATP + 2-(Formamido)-N1-(5-phospho-D-ribosyl)acetamidine => ADP + 5-amino-1-(5-phospho-D-ribosyl)imidazole + 2 H+ + Phosphate  (cytosol)
   Genes: WP_089275390.1

9. Phosphoribosylaminoimidazole carboxylase (AIRC2), EC 6.3.4.18
   5-amino-1-(5-phospho-D-ribosyl)imidazole + ATP + Bicarbonate => 5-phosphoribosyl-5-carboxyaminoimidazole + ADP + H+ + Phosphate  (cytosol)
   Genes: WP_089274175.1

10. Phosphoribosylaminoimidazole carboxylase (mutase rxn) (AIRC3), EC 5.4.99.18
   5-amino-1-(5-phospho-D-ribosyl)imidazole-4-carboxylate <=> 5-phosphoribosyl-5-carboxyaminoimidazole  (cytosol)
   Genes: WP_089273950.1 or WP_089274175.1

11. Aspartate carbamoyltransferase (ASPCT), EC 2.1.3.2
   L-Aspartate + Carbamoyl phosphate => N-Carbamoyl-L-aspartate + H+ + Phosphate  (cytosol)
   Genes: WP_089273507.1

12. Dihydroorotase (DHORTS), EC 3.5.2.3
   (S)-Dihydroorotate + H2O <=> N-Carbamoyl-L-aspartate + H+  (cytosol)
   Genes: WP_089274188.1

13. CTP synthase (glutamine) (CTPS2), EC 6.3.4.2
   ATP + L-Glutamine + H2O + UTP => ADP + CTP + L-Glutamate + 2 H+ + Phosphate  (cytosol)
   Genes: WP_089270987.1

14. IMP dehydrogenase (IMPD), EC 1.1.1.205
   H2O + IMP + NAD+ => H+ + NADH + Xanthosine 5'-phosphate  (cytosol)
   Genes: WP_089271740.1 or WP_089274529.1

15. GMP synthase (GMPS), EC 6.3.5.2
   ATP + Ammonium + Xanthosine 5'-phosphate => AMP + GMP + 2 H+ + Diphosphate  (cytosol)
   Genes: WP_089273491.1 or WP_089274528.1

16. GMP synthase (GMPS2), EC 6.3.5.2
   ATP + L-Glutamine + H2O + Xanthosine 5'-phosphate => AMP + L-Glutamate + GMP + 2 H+ + Diphosphate  (cytosol)
   Genes: WP_089273491.1 or WP_089274528.1

17. Orotidine-5'-phosphate decarboxylase (OMPDC), EC 4.1.1.23
   H+ + Orotidine 5'-phosphate => CO2 + UMP  (cytosol)
   Genes: WP_089272995.1

18. Orotate phosphoribosyltransferase (ORPT), EC 2.4.2.10
   Orotidine 5'-phosphate + Diphosphate <=> Orotate + 5-Phospho-alpha-D-ribose 1-diphosphate  (cytosol)
   Genes: WP_089274671.1

19. Glutamine phosphoribosyldiphosphate amidotransferase (GLUPRT), EC 2.4.2.14
   L-Glutamine + H2O + 5-Phospho-alpha-D-ribose 1-diphosphate => L-Glutamate + Diphosphate + 5-Phospho-beta-D-ribosylamine  (cytosol)
   Genes: WP_089271568.1

20. Phosphoribosylglycinamide synthase (PRAGSr), EC 6.3.4.13
   ATP + Glycine + 5-Phospho-beta-D-ribosylamine <=> ADP + N1-(5-Phospho-D-ribosyl)glycinamide + H+ + Phosphate  (cytosol)
   Genes: WP_089273948.1

21. Phosphoribosylaminoimidazolesuccinocarboxamide synthase (PRASCSi), EC 6.3.2.6
   5-amino-1-(5-phospho-D-ribosyl)imidazole-4-carboxylate + L-Aspartate + ATP => (S)-2-[5-Amino-1-(5-phospho-D-ribosyl)imidazole-4-carboxamido]succinate + ADP + H+ + Phosphate  (cytosol)
   Genes: WP_089272850.1

Genes: WP_089274412.1, WP_089274604.1, WP_089274635.1, WP_089274337.1, WP_089274607.1, WP_089274175.1, WP_089273950.1, WP_089273507.1, WP_089270987.1, WP_089274188.1, WP_089272578.1, WP_089271568.1, WP_089273491.1, WP_089274528.1, WP_089271740.1, WP_089274529.1, WP_089272995.1, WP_089274671.1, WP_089273948.1, WP_089275390.1, WP_089272850.1, WP_089272036.1, WP_089272211.1